7,8-dihydroneopterin triphosphate biosynthesis in Pseudomonas palleroniana

Class: Cofactor biosynthesis. Proteins placed by automatic annotation (unreviewed entries).

Sub-pathway: 7,8-dihydroneopterin triphosphate from GTP
Step 1 of 1: GTP cyclohydrolase I (EC 3.5.4.16). Genes: folE (C9383_02865, A0A0X7K2C3), folE2 (C9383_09180, A0A1H5KSK7), folE (C9383_26630, A0A1H5LXV0)
  GTP + H2O = 7,8-dihydroneopterin 3'-triphosphate + formate + H(+) [RHEA:17473]
